# Two-component system - Croceiramulus getboli
KEGG pathway cget02020
Organism: Croceiramulus getboli (Prokaryotes > Bacteria > Bacteroidota > Croceiramulus)
Genes are placed on KEGG's reference pathway by orthology. The organism may not use every step.
Only part of this genome's gene assignments is listed here.
Class: Environmental Information Processing > Signal transduction

[Genes]
  rpoN (P8624_03505): RNA polymerase sigma-54 factor [K03092]
